MapMan bin: Lipid metabolism > lipid trafficking > endoplasmic reticulum-plastid lipid transfer > phospholipid transverse translocation > ALA-ALIS flippase complex
Species: Carpinus fangiana
Database: MapMan bin assignment (PLAZA 5.0)
Identifier: 5.8.2.1.1
Parent bin: Lipid metabolism > lipid trafficking > endoplasmic reticulum-plastid lipid transfer > phospholipid transverse translocation
Child terms with annotated genes: Lipid metabolism > lipid trafficking > endoplasmic reticulum-plastid lipid transfer > phospholipid transverse translocation > ALA-ALIS flippase complex > P4-type ATPase component ALA (10); Lipid metabolism > lipid trafficking > endoplasmic reticulum-plastid lipid transfer > phospholipid transverse translocation > ALA-ALIS flippase complex > regulatory component ALIS (3)

Lipid metabolism > lipid trafficking > endoplasmic reticulum-plastid lipid transfer > phospholipid transverse translocation > ALA-ALIS flippase complex > P4-type ATPase component ALA (10):
- Cfa022828
- Cfa019846
- Cfa023412
- Cfa010458
- Cfa008790
- Cfa004459
- Cfa007420
- Cfa024787
- Cfa003553
- Cfa027199

Lipid metabolism > lipid trafficking > endoplasmic reticulum-plastid lipid transfer > phospholipid transverse translocation > ALA-ALIS flippase complex > regulatory component ALIS (3):
- Cfa000911
- Cfa007747
- Cfa019372
